Organism: Utricularia gibba
Source: MapMan bin assignment (PLAZA 5.0)

Genes assigned to this bin (1):
- unitig_747.g21420

MapMan bin: Protein modification > targeting peptide maturation > endomembrane system > SPC endoplasmic signal peptidase complex > component SPCs2
Identifier: 18.11.1.1.3
Parent bin: Protein modification > targeting peptide maturation > endomembrane system > SPC endoplasmic signal peptidase complex
